# External stimuli response > gravity > sensing and signalling > ubiquitin protein ligase (SGR9)

Organism: Erigeron canadensis
Source: MapMan bin assignment (PLAZA 5.0)

Genes assigned to this bin (1):
- ECA233G4487

Identifier: 26.3.1.1
Parent bin: External stimuli response > gravity > sensing and signalling
